# Enzyme classification > EC_3 hydrolases > EC_3.1 hydrolase acting on ester bond

Organism: Glycine max
Source: MapMan bin assignment (PLAZA 5.0)

Genes assigned to this bin (35):
- EN2 (endonuclease)
- Glyma.03G018900
- LOC100786814 (S-formylglutathione hydrolase)
- LOC100785517 (peptidyl-tRNA hydrolase 2, mitochondrial)
- Glyma.11G194400
- Glyma.20G039100
- LOC100813891 (endonuclease 2)
- LOC100796669 (S-formylglutathione hydrolase)
- Glyma.07G191100
- EN1 (endonuclease)
- LOC100775291 (endonuclease 2)
- Glyma.15G008433
- LOC102659903 (uncharacterized LOC102659903)
- Glyma.15G050101
- Glyma.06G234250
- LOC100787135 (fructose-1,6-bisphosphatase, chloroplastic)
- LOC100815230 (3-hydroxyisobutyryl-CoA hydrolase-like protein 3, mitochondrial)
- LOC100809770 (palmitoyl-protein thioesterase 1)
- LOC100793620 (fructose-1,6-bisphosphatase, chloroplastic)
- LOC100527794 (uncharacterized LOC100527794)
- LOC100781122 (acyl-CoA thioesterase 2)
- LOC100818036 (palmitoyl-protein thioesterase 1)
- LOC100811222 (probable 3-hydroxyisobutyryl-CoA hydrolase 2)
- LOC102664938 (peptidyl-tRNA hydrolase 2 family protein)
- LOC121174779 (probable peptidyl-tRNA hydrolase 2)
- LOC100787306 (endonuclease 4)
- LOC100797334 (endonuclease 4)
- LOC100527852 (uncharacterized LOC100527852)
- Glyma.04G067100
- LOC100813160 (3-hydroxyisobutyryl-CoA hydrolase-like protein 3, mitochondrial)
- LOC100789389 (phospholipase D delta)
- LOC100818013 (palmitoyl-protein thioesterase 1)
- LOC100779416 (endonuclease 1)
- Glyma.01G215300
- LOC100794203 (type I inositol polyphosphate 5-phosphatase 2)

Identifier: 50.3.1
Parent bin: Enzyme classification > EC_3 hydrolases
